RNA biosynthesis > RNA polymerase II-dependent transcription > transcription co-activation > SAGA complex
Schrenkiella parvula, MapMan bin assignment (PLAZA 5.0)

Identifier: 15.3.4.3
Parent bin: RNA biosynthesis > RNA polymerase II-dependent transcription > transcription co-activation
Child terms with annotated genes: RNA biosynthesis > RNA polymerase II-dependent transcription > transcription co-activation > SAGA complex > HAT histone acetyltransferase module (6); RNA biosynthesis > RNA polymerase II-dependent transcription > transcription co-activation > SAGA complex > DUB histone deubiquitinating module (3); RNA biosynthesis > RNA polymerase II-dependent transcription > transcription co-activation > SAGA complex > SPT recruitment module (11); RNA biosynthesis > RNA polymerase II-dependent transcription > transcription co-activation > SAGA complex > component CHR5 (1)

RNA biosynthesis > RNA polymerase II-dependent transcription > transcription co-activation > SAGA complex > HAT histone acetyltransferase module (6):
- Sp2g16670
- Sp3g06670
- Sp3g32770
- Sp5g07850
- Sp7g14950
- Sp7g27600

RNA biosynthesis > RNA polymerase II-dependent transcription > transcription co-activation > SAGA complex > DUB histone deubiquitinating module (3):
Sp6g20270 Sp6g32670 Sp2g16230

RNA biosynthesis > RNA polymerase II-dependent transcription > transcription co-activation > SAGA complex > SPT recruitment module (11):
Sp1g01660, Sp1g28210, Sp2g29250, Sp3g17140, Sp3g28100, Sp3g31350, Sp4g03530, Sp5g27470, Sp7g29300, Sp7g31620, Sp7g33860

RNA biosynthesis > RNA polymerase II-dependent transcription > transcription co-activation > SAGA complex > component CHR5 (1):
Sp3g26880
